Glycerol degradation via glycerol kinase pathway in Sulfitobacter guttiformis

Class: Polyol metabolism. Proteins placed by automatic annotation (unreviewed entries).

Sub-pathway: sn-glycerol 3-phosphate from glycerol
Step 1 of 1: glycerol kinase (EC 2.7.1.30). Genes: glpK (C8N30_3898, J7G4M3), glpK (C8N30_0738, A0A420DPK6)
  glycerol + ATP = sn-glycerol 3-phosphate + ADP + H(+) [RHEA:21644]
